Carbon fixation pathways in prokaryotes - Rhodococcus pseudokoreensis
KEGG pathway rpsk00720
Organism: Rhodococcus pseudokoreensis (Prokaryotes > Bacteria > Actinomycetota > Rhodococcus)
Genes are placed on KEGG's reference pathway by orthology. The organism may not use every step.
Class: Metabolism > Energy metabolism

## Phosphate acetyltransferase-acetate kinase pathway, acetyl-CoA => acetate (module M00579, complete in this genome)
(1) Acetyl-CoA <=> Acetyl phosphate. Acetyl-CoA + Orthophosphate <=> CoA + Acetyl phosphate (R00230, EC 2.3.1.8). Catalysed by phosphate acetyltransferase: pta (JWS13_34405).
(2) Acetyl phosphate <=> Acetate. ATP + Acetate <=> ADP + Acetyl phosphate (R00315, EC 2.7.2.1). Catalysed by acetate kinase: JWS13_34410.

## Reductive citrate cycle (Arnon-Buchanan cycle) (module M00173, partly present)
(1) Acetyl-CoA => Pyruvate. 2 Reduced ferredoxin + Acetyl-CoA + CO2 + 2 H+ <=> 2 Oxidized ferredoxin + Pyruvate + CoA (R01196, EC 1.2.7.11). Catalysed by 2-oxoglutarate/2-oxoacid ferredoxin oxidoreductase subunit alpha: JWS13_33405; 2-oxoglutarate/2-oxoacid ferredoxin oxidoreductase subunit beta: JWS13_33410.
(2) Pyruvate => Phosphoenolpyruvate. ATP + Pyruvate + H2O <=> AMP + Phosphoenolpyruvate + Orthophosphate (R00199, EC 2.7.9.2). Catalysed by pyruvate, water dikinase: ppsA (JWS13_18045). Alternatively: ATP + Pyruvate + Orthophosphate <=> AMP + Phosphoenolpyruvate + Diphosphate (R00206, EC 2.7.9.1). Catalysed by pyruvate, orthophosphate dikinase: JWS13_19670, JWS13_24095, JWS13_27285, JWS13_27655.
(3) Phosphoenolpyruvate => Oxaloacetate. Orthophosphate + Oxaloacetate <=> H2O + Phosphoenolpyruvate + CO2 (R00345, EC 4.1.1.31). Catalysed by phosphoenolpyruvate carboxylase: ppc (JWS13_00925), ppc (JWS13_06605).
Alternative to steps 2-3: Pyruvate => Oxaloacetate. ATP + Pyruvate + HCO3- <=> ADP + Orthophosphate + Oxaloacetate (R00344, EC 6.4.1.1). Catalysed by pyruvate carboxylase: JWS13_08595.
(4) Oxaloacetate => (S)-Malate. (S)-Malate + NAD+ <=> Oxaloacetate + NADH + H+ (R00342, EC 1.1.1.37). Catalysed by malate dehydrogenase: JWS13_09940, JWS13_19655.
(5) (S)-Malate <=> Fumarate. (S)-Malate <=> Fumarate + H2O (R01082, EC 4.2.1.2). Catalysed by fumarate hydratase, class I: JWS13_11690; fumarate hydratase, class II: JWS13_11855.
(6) Fumarate <=> Succinate. Quinone + Succinate <=> Hydroquinone + Fumarate (R02164, EC 1.3.5.1). Catalysed by succinate dehydrogenase flavoprotein subunit: JWS13_09930, JWS13_40970; succinate dehydrogenase iron-sulfur subunit: JWS13_00640, JWS13_09935, JWS13_40975; succinate dehydrogenase cytochrome b subunit: sdhC (JWS13_09920); succinate dehydrogenase membrane anchor subunit: JWS13_09925.
(7) Succinate => Succinyl-CoA. ATP + Succinate + CoA <=> ADP + Orthophosphate + Succinyl-CoA (R00405, EC 6.2.1.5). Catalysed by succinyl-CoA synthetase alpha subunit: sucD (JWS13_13710); succinyl-CoA synthetase beta subunit: sucC (JWS13_13715).
(8) Succinyl-CoA => 2-Oxoglutarate. 2 Reduced ferredoxin + Succinyl-CoA + CO2 + 2 H+ <=> 2 Oxidized ferredoxin + 2-Oxoglutarate + CoA (R01197, EC 1.2.7.11, 1.2.7.3). Catalysed by 2-oxoglutarate/2-oxoacid ferredoxin oxidoreductase subunit alpha: JWS13_33405; 2-oxoglutarate/2-oxoacid ferredoxin oxidoreductase subunit beta: JWS13_33410.
(9) 2-Oxoglutarate => Isocitrate. Isocitrate + NADP+ <=> 2-Oxoglutarate + CO2 + NADPH + H+ (R00267, EC 1.1.1.42). Catalysed by isocitrate dehydrogenase: JWS13_09970, JWS13_18660.
(10) Isocitrate => cis-Aconitate. Isocitrate <=> cis-Aconitate + H2O (R01900, EC 4.2.1.3). Catalysed by aconitate hydratase: JWS13_00645, acnA (JWS13_06475), JWS13_33330.
(11) cis-Aconitate => Citrate. Citrate <=> cis-Aconitate + H2O (R01325, EC 4.2.1.3). Catalysed by aconitate hydratase: JWS13_00645, acnA, JWS13_33330.
(12) Citrate => (3S)-Citryl-CoA. Reaction R01322. No gene is listed for this step.
(13) (3S)-Citryl-CoA => Oxaloacetate + Acetyl-CoA. Reaction R00354. No gene is listed for this step.

## Further reactions
Acetyl-CoA => Malonyl-CoA. ATP + Acetyl-CoA + HCO3- <=> ADP + Orthophosphate + Malonyl-CoA (R00742, EC 6.4.1.2). Catalysed by acetyl-CoA carboxylase, biotin carboxylase subunit: JWS13_24190, JWS13_27665, JWS13_31730; acetyl-CoA carboxylase biotin carboxyl carrier protein: JWS13_09440, JWS13_27660, JWS13_31735.
(S)-Methylmalonyl-CoA => (R)-Methylmalonyl-CoA. (R)-Methylmalonyl-CoA <=> (S)-Methylmalonyl-CoA (R02765, EC 5.1.99.1). Catalysed by methylmalonyl-CoA/ethylmalonyl-CoA epimerase: mce (JWS13_38675).
(R)-Methylmalonyl-CoA <=> Succinyl-CoA (R00833, EC 5.4.99.2). Catalysed by methylmalonyl-CoA mutase: scpA (JWS13_06365), JWS13_06370; methylmalonyl-CoA mutase, C-terminal domain: JWS13_27440.
2-Methylfumaryl-CoA <=> 3-Methylfumaryl-CoA (R09283, EC 5.4.1.3). Catalysed by 2-methylfumaryl-CoA isomerase: JWS13_29700.
Acetoacetyl-CoA => Acetyl-CoA. 2 Acetyl-CoA <=> CoA + Acetoacetyl-CoA (R00238, EC 2.3.1.9). Catalysed by acetyl-CoA C-acetyltransferase: JWS13_04060, JWS13_05030, JWS13_05445, JWS13_11975, JWS13_12665, JWS13_13195, JWS13_15145, JWS13_15765, JWS13_16090, JWS13_18560, JWS13_18790, JWS13_22040, JWS13_23635, JWS13_26375, JWS13_26850, JWS13_27230, JWS13_28950, JWS13_28960, JWS13_31150, JWS13_31160, JWS13_31455, JWS13_32380, JWS13_35030, JWS13_36240, JWS13_37875, JWS13_38680, JWS13_39555, JWS13_45070.
10-Formyltetrahydrofolate => 5,10-Methenyltetrahydrofolate. 5,10-Methenyltetrahydrofolate + H2O <=> 10-Formyltetrahydrofolate + H+ (R01655, EC 3.5.4.9). Catalysed by methylenetetrahydrofolate dehydrogenase (NADP+) / methenyltetrahydrofolate cyclohydrolase: JWS13_05640, JWS13_09990, JWS13_12690, JWS13_36535; methenyltetrahydrofolate cyclohydrolase: JWS13_36540.
5,10-Methenyltetrahydrofolate => 5,10-Methylenetetrahydrofolate. 5,10-Methylenetetrahydrofolate + NADP+ <=> 5,10-Methenyltetrahydrofolate + NADPH (R01220, EC 1.5.1.5). Catalysed by methylenetetrahydrofolate dehydrogenase (NADP+) / methenyltetrahydrofolate cyclohydrolase: JWS13_05640, JWS13_09990, JWS13_12690, JWS13_36535.
5,10-Methylenetetrahydrofolate => 5-Methyltetrahydrofolate. 5-Methyltetrahydrofolate + NAD+ <=> 5,10-Methylenetetrahydrofolate + NADH + H+ (R07168, EC 1.5.1.54). Catalysed by methylenetetrahydrofolate reductase (NADH): JWS13_40685.
Acetate => Acetyl-CoA. ATP + Acetate + CoA <=> AMP + Diphosphate + Acetyl-CoA (R00235, EC 6.2.1.1). Catalysed by acetyl-CoA synthetase: JWS13_08290, acs (JWS13_21490), JWS13_26180, JWS13_28775, JWS13_30645, JWS13_36610, JWS13_37895.

## Modules complete in this genome
Phosphate acetyltransferase-acetate kinase pathway, acetyl-CoA => acetate (M00579)
